# Protein translocation > chloroplast > outer envelope TOC translocation system > preprotein receptor (Toc64-III)

Organism: Elaeis guineensis
Source: MapMan bin assignment (PLAZA 5.0)

Genes assigned to this bin (1):
- p5.00_sc00001_p0830

Identifier: 23.1.2.4
Parent bin: Protein translocation > chloroplast > outer envelope TOC translocation system
